Lipid metabolism > fatty acid biosynthesis > plastidial fatty acid synthase (ptFAS) system > termination of fatty acid chains > palmitoyl-ACP thioesterase (FATB)
Malus domestica, MapMan bin assignment (PLAZA 5.0)

Identifier: 5.1.4.7.2
Parent bin: Lipid metabolism > fatty acid biosynthesis > plastidial fatty acid synthase (ptFAS) system > termination of fatty acid chains

Genes assigned to this bin (4):
- MD14G1153700
- MD02G1062000
- MD02G1042500
- MD06G1138100
